Pyridoxal 5'-phosphate biosynthesis in Deinococcus phoenicis

Class: Cofactor biosynthesis. Proteins placed by automatic annotation (unreviewed entries).

Member: pyridoxal 5'-phosphate synthase (glutamine hydrolyzing) (EC 4.3.3.6). Genes: pdxS (DEIPH_ctg033orf0124, A0A016QPJ7)
  aldehydo-D-ribose 5-phosphate + D-glyceraldehyde 3-phosphate + L-glutamine = pyridoxal 5'-phosphate + L-glutamate + phosphate + 3 H2O + H(+) [RHEA:31507]
Member: pyridoxal 5'-phosphate synthase (glutamine hydrolyzing) (EC 4.3.3.6); glutaminase (EC 3.5.1.2). Genes: pdxT (DEIPH_ctg033orf0123, A0A016QNQ0)
  aldehydo-D-ribose 5-phosphate + D-glyceraldehyde 3-phosphate + L-glutamine = pyridoxal 5'-phosphate + L-glutamate + phosphate + 3 H2O + H(+) [RHEA:31507]
  L-glutamine + H2O = L-glutamate + NH4(+) [RHEA:15889]
